DNA replication in Methylomonas lenta

Class: Genetic information processing. Proteins placed by automatic annotation (unreviewed entries).

Member: ribonucleoside-diphosphate reductase (EC 1.17.4.1). Genes: A1359_16025 (A0A177MYP0), A1359_16020 (A0A177MYS1)
  a 2'-deoxyribonucleoside 5'-diphosphate + [thioredoxin]-disulfide + H2O = a ribonucleoside 5'-diphosphate + [thioredoxin]-dithiol [RHEA:23252]
